Reactions with no subsystem in Proteus vulgaris CSUR P1868
Subsystem of AGORA2 Proteus vulgaris CSUR P1868, a genome-scale metabolic model of Proteus vulgaris CSUR P1868, version 2.01. It holds 1 reaction.

reaction | equation | compartment | EC | gene rule | PMID
bio1 | 0.0030965 10-Formyltetrahydrofolate + 0.0030965 2-Demethylmenaquinone 8 + 0.0030965 5-Methyltetrahydrofolate + 0.0030965 acyl carrier protein + 0.025011 Peptidoglycan polymer (n subunits) + 0.0030965 Adenosylcobalamin + 0.42793 L-alanine + 0.0030965 S-Adenosyl-L-methionine + 0.2467 L-arginine + 0.20083 L-asparagine + 0.20083 L-aspartate + 40.1102 ATP + 0.0030965 calcium(2+) + 0.0030965 Chloride + 0.010648 cardiolipin (tetraoctadecanoyl, n-C18:0) + 0.010648 cardiolipin (14-methyl-hexadecanoyl, anteiso-C17) + 0.010648 cardiolipin (15-methyl-hexadecanoyl, iso-C17) + 0.0030965 CoA + 0.0030965 Co2+ + 0.025011 core oligosaccharide lipid A + 0.084104 CTP + 0.0030965 Cu2+ + 0.076147 L-cysteine + 0.01994 dATP + 0.012105 dCTP + 0.012105 dGTP + DNA replication + 0.02504 dTDP-L-rhamnose + 0.01994 dTTP + 0.0030965 FAD + 0.0030965 Fe2+ + 0.0030965 Fe3+ + 0.21909 L-glutamine + 0.21909 L-glutamate + 0.50987 Glycine + 0.0030965 Reduced glutathione + 0.13541 GTP + 35.5403 H2O + 0.079264 L-histidine + 0.2418 L-isoleucine + 0.0030965 potassium + 0.02504 KDO(2)-lipid IV(A) with laurate + 0.37539 L-leucine + 0.28544 L-lysine + 0.1278 L-methionine + 0.0030965 magnesium + 0.0030965 Mn2+ + 0.0030965 Menaquinone 8 + 0.0030965 NAD+ + 0.0030965 NADP+ + 0.010648 phosphatidylethanolamine (dioctadecanoyl, n-C18:0) + 0.010648 Phosphatidylethanolamine (14-methyl-hexadecanoyl, anteiso-C17) + 0.010648 Phosphatidylethanolamine (15-methyl-hexadecanoyl, iso-C17) + 0.010648 Phosphatidylglycerol (dioctadecanoyl, n-C18:0) + 0.010648 Phosphatidylglycerol (14-methyl-hexadecanoyl, anteiso-C17) + 0.010648 Phosphatidylglycerol (15-methyl-hexadecanoyl, iso-C17) + 0.15452 L-phenylalanine + 0.0030965 Protoheme + 0.18435 L-proline + Protein biosynthesis + 0.0030965 Putrescine + 0.0030965 Pyridoxal 5-phosphate + 0.0030965 Ubiquinone-8 + 0.0030965 Riboflavin + RNA transcription + 0.17946 L-serine + 0.0030965 Siroheme + 0.0030965 sulfate + 0.0030965 Spermidine + 0.0030965 5,6,7,8-Tetrahydrofolate + 0.0030965 Thiamine diphosphate + 0.21107 L-threonine + 0.047202 L-tryptophan + 0.12068 L-tyrosine + 0.025011 Undecaprenyl diphosphate + 0.090832 UTP + 0.35223 L-valine + 0.0030965 Zinc -> 0.025011 Peptidoglycan polymer (n-1 subunits) + 40 ADP + 0.0030965 apoprotein + Produced biomass + 0.0030965 Cobinamide + 0.0030965 5,6-Dimethylbenzimidazole + 40 H+ + 39.9969 phosphate + 0.48461 Diphosphate | cytoplasm | - | - | -